Glycerolipid metabolism - Chryseobacterium gotjawalense
KEGG pathway chrc00561
Organism: Chryseobacterium gotjawalense (Prokaryotes > Bacteria > Bacteroidota > Chryseobacterium)
Projected from a reference pathway through KEGG orthologs, so not all of it need apply to this organism.
Class: Metabolism > Lipid metabolism

Reactions:
- 1-Acyl-sn-glycerol 3-phosphate => Phosphatidate. Phosphatidate + CoA <=> 1-Acyl-sn-glycerol 3-phosphate + Acyl-CoA (R02241, EC 2.3.1.51). Catalysed by 1-acyl-sn-glycerol-3-phosphate acyltransferase: QGN23_12570.
- 1,2-Diacyl-sn-glycerol => Phosphatidate. ATP + 1,2-Diacyl-sn-glycerol <=> ADP + Phosphatidate (R02240, EC 2.7.1.107). Catalysed by diacylglycerol kinase (ATP): QGN23_05320.
- D-Glyceraldehyde <=> D-Glycerate. D-Glyceraldehyde + NAD+ + H2O <=> D-Glycerate + NADH + H+ (R01752, EC 1.2.1.3). Catalysed by aldehyde dehydrogenase (NAD+): QGN23_05045, QGN23_06765.
- Glycerol <=> D-Glyceraldehyde. Glycerol + NADP+ <=> D-Glyceraldehyde + NADPH + H+ (R01041, EC 1.1.1.2). Catalysed by alcohol dehydrogenase (NADP+): QGN23_12180.
